Organism: Chlamydomonas reinhardtii. Proteins placed by automatic annotation (unreviewed entries).

Other members. Genes: CHLRE_12g543902v5 (A0A2K3D713), CHLRE_07g321100v5 (A0A2K3DJ20), CHLRE_04g224150v5 (A0A2K3DUH4)

Pathway: glycerol degradation via glycerol kinase pathway (polyol metabolism) in Chlamydomonas reinhardtii.
